A KEGG organism pathway
Organism: Drosophila navojoa (Eukaryotes > Animals > Insects > Diptera)
Projected from a reference pathway through KEGG orthologs, so not all of it need apply to this organism.

## Genes
* Dhc64C (108651365): dynein heavy chain, cytoplasmic isoform X1 [K10413]
* btv (115563567): cytoplasmic dynein 2 heavy chain 1 [K10414]
* 108656247: cytoplasmic dynein 1 intermediate chain isoform X1 [K10415]
* Dlic (108656694): cytoplasmic dynein 1 light intermediate chain 1 [K10416]
* 115563004: cytoplasmic dynein 2 light intermediate chain 1 [K10417]
* 115562158: dynein light chain 1, cytoplasmic [K10418]
* 115562159: dynein light chain 1, cytoplasmic-like [K10418]
* 115564392: dynein light chain 1, cytoplasmic [K10418]
* robl (108652857): dynein light chain roadblock-type 2 [K10419]
* robls54B (108652859): dynein light chain roadblock-type 2 [K10419]
* 108653154: dynein light chain roadblock-type 2 [K10419]
* 108651385: dynein light chain roadblock-type 2 [K10419]
* 108653767: dynein light chain roadblock-type 1 [K10419]
* robl22E (115562365): dynein light chain roadblock-type 1 [K10419]
* Dlc90F (108649057): dynein light chain Tctex-type [K10420]
* Dhc93AB (108660228): dynein beta chain, ciliary isoform X1 [K10408]
* Dhc62B (108651852): dynein heavy chain 12, axonemal [K10408]
* Dhc98D (108660366): dynein heavy chain 10, axonemal [K10408]
* Dhc36C (108649463): LOW QUALITY PROTEIN: dynein heavy chain 7, axonemal [K10408]
* kl-2 (108657780): dynein heavy chain 2, axonemal [K10408]
* 108657973: dynein beta chain, ciliary-like [K10408]
* Dnah3 (108652428): dynein heavy chain 3, axonemal [K10408]
* Dhc1 (108659812): dynein heavy chain 5, axonemal isoform X2 [K10408]
* 108659298: LOW QUALITY PROTEIN: dynein beta chain, ciliary [K10408]
* Dhc16F (115565048): dynein heavy chain 6, axonemal-like [K10408]
* 108657917: dynein heavy chain 8, axonemal-like [K10408]
* 108654640: dynein intermediate chain 2, ciliary [K10409]
* Dnai2 (108651876): dynein intermediate chain 3, ciliary isoform X1 [K11143]
* 108656623: dynein intermediate chain 3, ciliary [K11143]
* mmm (108652512): WD repeat-containing protein 63 [K24722]
* Dic61B (115563223): dynein intermediate chain 1, axonemal [K24723]
* 115563465: WD repeat-containing protein 78 [K24723]
* Dnali1 (108659483): putative inner dynein arm light chain, axonemal [K10410]
* 108658163: dynein light chain 1, axonemal [K10411]
* ODA-Dnal1 (108652973): dynein light chain 1, axonemal [K10411]
* 108654534: dynein light chain 4, axonemal [K10412]
* DCTN1-p150 (108652079): dynactin subunit 1 [K04648]
* DCTN2-p50 (108653400): dynactin subunit 2 [K10424]
* DCTN3-p24 (108654733): uncharacterized protein LOC108654733 [K10425]
* DCTN4-p62 (108653082): dynactin subunit 4 [K10426]
* DCTN5-p25 (115563996): dynactin subunit 5 [K10427]
* DCTN6-p27 (108649338): dynactin subunit 6 [K10428]
* Arp1 (115561920): actin-related protein 1 [K16575]
* Arp10 (115564692): actin-related protein 10 [K16576]
* cpa (108654960): F-actin-capping protein subunit alpha [K10364]
* cpb (108649779): F-actin-capping protein subunit beta [K10365]
* 108652034: bicaudal D-related protein homolog [K16756]
* hook (115563584): protein hook isoform X1 [K16536]
* alphaTub67C (108650494): tubulin alpha-4 chain [K07374]
* alphaTub85E (108660152): tubulin alpha-2 chain [K07374]
* alphaTub84B (108655395): tubulin alpha-1 chain [K07374]
* 108649876: tubulin alpha-1A chain [K07374]
* betaTub60D (108654253): tubulin beta-3 chain [K07375]
* betaTub97EF (108660054): tubulin beta chain isoform X1 [K07375]
* betaTub85D (108659314): tubulin beta-2 chain [K07375]
* betaTub56D (108652968): tubulin beta-1 chain [K07375]
* betaTub65B (108656361): probable tubulin beta chain CG32396 [K07375]
* gammaTub37C (108649337): tubulin gamma-2 chain [K10389]
* gammaTub23C (108658876): tubulin gamma-1 chain isoform X1 [K10389]
* Khc (108654881): kinesin heavy chain [K10396; EC 5.6.1.3]
* Klc (108652075): kinesin light chain isoform X1 [K10407]
* Klp64D (108650754): kinesin-like protein KIF3A [K10394]
* Klp68D (108652379): kinesin-like protein Klp68D [K20196]
* 108655519: kinesin-associated protein 3 [K25388]
* Kif3C (108655372): osmotic avoidance abnormal protein 3 [K20198]
* unc-104 (108653860): kinesin-like protein unc-104 isoform X1 [K10392]
* Khc-73 (108653165): kinesin-like protein KIF13A isoform X1 [K17914]
* 108653168: myb-like protein AA isoform X1 [K17914]
* neb (115562784): kinesin-like protein KIF14 [K17915]
* Klp98A (115564007): kinesin-like protein Klp98A isoform X1 [K17916]
* Klp3A (108656913): chromosome-associated kinesin KIF4 [K10395]
* Klp31E (108649590): kinesin-like protein KIF21B isoform X1 [K24185]
* Klp61F (108652209): kinesin-like protein Klp61F [K10398]
* sub (108655126): kinesin-like protein subito [K10402]
* pav (115563127): kinesin-like protein KIF23 [K17387]
* 108649622: kinesin-like protein KIN-7I [K11498]
* Klp67A (108651535): kinesin-like protein KIF18A [K10401]
* Kif19A (115564019): kinesin-like protein KIF19 [K26157]
* 108649294: kinesin-like protein GA13060 [K10404]
* Klp54D (108652650): kinesin-like protein KIF12 [K10399]
* Klp59D (108658523): kinesin-like protein Klp59C [K10393]
* Klp59C (108655244): kinesin-like protein Klp59C isoform X1 [K10393]
* Klp10A (115564629): kinesin-like protein Klp10A [K10393]
* ncd (108659221): protein claret segregational isoform X1 [K10405; EC 5.6.1.4]
* Myo61F (108651860): unconventional myosin IC isoform X1 [K10356]
* Myo31DF (108649679): unconventional myosin ID [K10356]
* Myo95E (108659862): unconventional myosin-Ib isoform X1 [K10356]
* ninaC (108649895): neither inactivation nor afterpotential protein C [K08834; EC 2.7.11.1]
* didum (108653845): unconventional myosin-Va isoform X1 [K10357]
* jar (108658508): myosin heavy chain 95F isoform X1 [K10358]
* ck (108649350): myosin-VIIa [K10359]
* Myo28B1 (108649790): myosin-VIIa [K10359]
* Mhcl (108659790): unconventional myosin-XVIIIa isoform X1 [K10362]
* Mhc (108649295): myosin heavy chain, muscle isoform X1 [K17751]
* zip (108653456): myosin heavy chain, non-muscle isoform X2 [K10352]
* 108657639: myosin-2 essential light chain [K12751]
* Mlc-c (108657032): myosin-2 essential light chain isoform X1 [K12751]
* 115565671: myosin light chain alkali-like [K12751]
* 115565607: myosin regulatory light chain 2-like [K12757]
* 115565629: myosin regulatory light chain 2-like [K12757]
* sqh (115564573): myosin regulatory light chain sqh [K12757]
* 108653379: calmodulin [K12757]
* Act5C (115565175): actin-5C [K05692]
* 115565578: actin, cytoplasmic A3a-like [K05692]
* 115565553: actin, clone 403 [K05692]
* Act42A (108654221): actin-42A [K05692]
* up (108657164): troponin T, skeletal muscle isoform X1 [K12046]
* 115565526: LOW QUALITY PROTEIN: troponin T, skeletal muscle-like [K12046]
* 115565542: troponin T-like [K12046]
* 115565621: troponin I-like [K12044]
* 108656035: troponin I isoform X1 [K12044]
* Tm1 (108650638): tropomyosin-2 isoform X4 [K10373]
* 115565589: tropomyosin [K10373]
* 115565597: tropomyosin-like [K10373]
* Tm2 (108650857): tropomyosin-2 isoform X1 [K10374]

This pathway is Motor proteins - Drosophila navojoa.
KEGG pathway dnv04814
Class: Cellular Processes > Cell motility
